FGF16
Organism: Canis lupus familiaris

Receptors in cell-cell communication lists:
FGFR1: listed by ConnectomeDB2025; inferred from the human pair; PMID 16597617
FGFR2: listed by ConnectomeDB2025; inferred from the human pair; PMID 15621532, 16597617
FGFR3: listed by ConnectomeDB2025; inferred from the human pair; PMID 16597617
FGFR4: listed by ConnectomeDB2025; inferred from the human pair; PMID 16597617